Predicted complex AKIRIN1-PSMB9-RNF181
Organism: Homo sapiens
Complex Portal accession: CPX-17703

Components:
PSMB9 (Proteasome subunit beta type-9, UniProt P28065)
AKIRIN1 (Akirin-1, UniProt Q9H9L7)
RNF181 (E3 ubiquitin-protein ligase RNF181, UniProt Q9P0P0)

hu.MAP: huMAP3_08314.1
Evidence: machine learning method evidence used in automatic assertion (ECO:0008004)